Carbohydrate-active enzymes of one genome, by CAZy family (locus or protein name [GenBank protein]).
Glycoside Hydrolases (GH) in 109 proteins; GlycosylTransferases (GT) in 70 proteins; Polysaccharide Lyases (PL) in 16 proteins; Carbohydrate Esterases (CE) in 16 proteins; Carbohydrate-Binding Modules (CBM) in 49 proteins

GH1 (4): MUN79_03275 [UOQ73015.1]; MUN79_00110 [UOQ75077.1]; MUN79_03615 [UOQ73075.1]; MUN79_00845 [UOQ72581.1]
GH2 (6): MUN79_04120 [UOQ73167.1]; MUN79_23405 (fragment) [UOQ71530.1]; MUN79_17150 (fragment) [UOQ70455.1]; MUN79_09695 [UOQ74132.1]; MUN79_09690 (fragment) [UOQ74131.1]; MUN79_20975 [UOQ71117.1]
GH2+CBMnc (1): MUN79_09685 (fragment) [UOQ74130.1]
GH3 (8): MUN79_08890 [UOQ73990.1]; MUN79_25505 [UOQ71912.1]; MUN79_03960 [UOQ73136.1]; MUN79_09735 (BglX) [UOQ74138.1]; MUN79_11635 (fragment) [UOQ74465.1]; MUN79_09680 [UOQ74129.1]; MUN79_11640 (fragment) [UOQ74466.1]; MUN79_09800 [UOQ74148.1]
GH5 (1): MUN79_25850 [UOQ71973.1]
GH5+CBM6 (2): MUN79_25500 [UOQ71911.1]; MUN79_03970 [UOQ73138.1]
GH10 (2): MUN79_22045 (fragment) [UOQ75040.1]; MUN79_23390 [UOQ71527.1]
GH11+CBM60 (1): MUN79_09955 [UOQ74174.1]
GH13 (11): MUN79_05155 (fragment) [UOQ74945.1]; MUN79_00160 [UOQ72466.1]; MUN79_21730 [UOQ71245.1]; MUN79_17465 (fragment) [UOQ70506.1]; MUN79_25700 (fragment) [UOQ71949.1]; MUN79_05165 [UOQ73351.1]; MUN79_23530 [UOQ71555.1]; MUN79_05150 (fragment) [UOQ74944.1]; MUN79_03570 (PulA) [UOQ73066.1]; MUN79_23210 [UOQ71495.1]; MUN79_25705 (fragment) [UOQ71950.1]
GH13+CBM20 (1): MUN79_17460 (fragment) [UOQ70505.1]
GH16 (4): MUN79_27490 (fragment) [UOQ72252.1]; MUN79_15215 (fragment) [UOQ70116.1]; MUN79_03925 [UOQ73129.1]; MUN79_11140 [UOQ74378.1]
GH16+CBM102+CBM102 (1): MUN79_03985 [UOQ73141.1]
GH16+CBM6 (1): MUN79_27495 (fragment) [UOQ72253.1]
GH18 (2): MUN79_27515 [UOQ72257.1]; MUN79_20700 (fragment) [UOQ71068.1]
GH18+CBM5 (2): MUN79_20690 [UOQ71066.1]; MUN79_20695 (fragment) [UOQ71067.1]
GH20 (1): MUN79_20705 [UOQ71069.1]
GH23 (1): MUN79_27245 (fragment) [UOQ72210.1]
GH23+CBM50+CBM50+CBM50 (1): MUN79_01210 [UOQ72647.1]
GH25 (1): MUN79_04695 [UOQ73272.1]
GH28 (3): MUN79_22005 [UOQ71290.1]; MUN79_16980 (fragment) [UOQ70428.1]; MUN79_16975 (fragment) [UOQ70427.1]
GH30 (1): MUN79_09410 [UOQ74081.1]
GH30+CBM13 (1): MUN79_09415 [UOQ74082.1]
GH31 (3): MUN79_25605 (fragment) [UOQ71932.1]; MUN79_25665 [UOQ71942.1]; MUN79_25610 (fragment) [UOQ71933.1]
GH35 (1): MUN79_02875 [UOQ72946.1]
GH43 (14): MUN79_23665 [UOQ71581.1]; MUN79_25845 (fragment) [UOQ71972.1]; MUN79_10025 (fragment) [UOQ74187.1]; MUN79_06470 (fragment) [UOQ73570.1]; MUN79_24970 [UOQ71816.1]; MUN79_15950 (fragment) [UOQ70245.1]; MUN79_06475 (fragment) [UOQ73571.1]; MUN79_17160 (fragment) [UOQ70456.1]; MUN79_25870 [UOQ71977.1]; MUN79_15890 [UOQ70236.1]; MUN79_10030 (fragment) [UOQ74188.1]; MUN79_17165 (fragment) [UOQ70457.1]; MUN79_15945 (fragment) [UOQ70244.1]; MUN79_17715 [UOQ70546.1]
GH43+CBM13 (2): MUN79_15925 [UOQ70241.1]; MUN79_15895 [UOQ70237.1]
GH43+CBM6 (1): MUN79_23685 [UOQ71584.1]
GH43+CBM91 (5): MUN79_09970 [UOQ74177.1]; MUN79_23680 [UOQ71583.1]; MUN79_03910 [UOQ73126.1]; MUN79_23650 [UOQ71579.1]; MUN79_25875 [UOQ71978.1]
GH51 (2): MUN79_09820 [UOQ74152.1]; MUN79_15955 [UOQ70246.1]
GH53+CBM61 (1): MUN79_04125 [UOQ73168.1]
GH64+CBM6 (1): MUN79_02890 (fragment) [UOQ72948.1]
GH67 (1): MUN79_23670 (fragment) [UOQ71582.1]
GH81+CBM32+GH81 (1): MUN79_11130 [UOQ74377.1]
GH81+CBM6 (1): MUN79_23285 [UOQ71508.1]
GH85 (1): MUN79_23215 [UOQ71496.1]
GH88 (2): MUN79_20295 [UOQ70993.1]; MUN79_09665 [UOQ74127.1]
GH92 (1): MUN79_26590 [UOQ72094.1]
GH97 (1): MUN79_23655 [UOQ71580.1]
GH105 (1): MUN79_16935 [UOQ70419.1]
GH106 (1): MUN79_16940 [UOQ70420.1]
GH113 (1): MUN79_13975 [UOQ74871.1]
GH127 (2): MUN79_15930 (fragment) [UOQ70242.1]; MUN79_15935 (fragment) [UOQ70243.1]
GH128+CBM32+CBM6 (1): MUN79_27510 [UOQ72256.1]
GH147 (1): MUN79_04135 [UOQ73170.1]
GH158 (1): MUN79_17580 [UOQ70524.1]
GH159 (1): MUN79_17175 (fragment) [UOQ70459.1]
GH171 (1): MUN79_24005 [UOQ71640.1]
GH195+CBM92 (1): MUN79_11180 (fragment) [UOQ74386.1]
GHnc (1): MUN79_14825 (fragment) [UOQ70054.1]
GT1 (1): MUN79_21195 [UOQ71151.1]
GT2 (25): MUN79_05185 [UOQ73355.1]; MUN79_16550 (fragment) [UOQ70348.1]; MUN79_25230 [UOQ71865.1]; MUN79_11360 [UOQ74416.1]; MUN79_06120 [UOQ73510.1]; MUN79_25285 [UOQ71876.1]; MUN79_14690 [UOQ70031.1]; MUN79_00550 [UOQ72530.1]; MUN79_11420 (fragment) [UOQ74427.1]; MUN79_19640 [UOQ70877.1]; MUN79_17945 [UOQ70585.1]; MUN79_11400 (fragment) [UOQ74423.1]; MUN79_16880 [UOQ70410.1]; MUN79_12755 [UOQ74992.1]; MUN79_16555 (fragment) [UOQ70349.1]; MUN79_15365 (fragment) [UOQ75005.1]; MUN79_11415 (fragment) [UOQ74426.1]; MUN79_06095 [UOQ73505.1]; MUN79_25955 [UOQ71992.1]; MUN79_21315 (fragment) [UOQ71173.1]; MUN79_11405 [UOQ74424.1]; MUN79_10190 [UOQ74216.1]; MUN79_14325 [UOQ69971.1]; MUN79_14645 [UOQ70023.1]; MUN79_11320 [UOQ74410.1]
GT3 (1): MUN79_25080 [UOQ71837.1]
GT4 (14): MUN79_25275 (fragment) [UOQ71874.1]; MUN79_18605 [UOQ70696.1]; MUN79_14705 [UOQ70034.1]; MUN79_16685 [UOQ70373.1]; MUN79_11430 (fragment) [UOQ74429.1]; MUN79_25280 (fragment) [UOQ71875.1]; MUN79_11425 (fragment) [UOQ74428.1]; MUN79_07865 (fragment) [UOQ73818.1]; MUN79_15445 [UOQ70158.1]; MUN79_18610 [UOQ70697.1]; MUN79_01770 [UOQ72746.1]; MUN79_01285 [UOQ72660.1]; MUN79_11625 (BshA) [UOQ74463.1]; MUN79_14710 [UOQ70035.1]
GT4+CE4 (1): MUN79_10750 [UOQ74310.1]
GT5 (1): MUN79_05480 (fragment) [UOQ73405.1]
GT9 (3): MUN79_00545 (fragment) [UOQ72529.1]; MUN79_27215 [UOQ72205.1]; MUN79_25270 [UOQ71873.1]
GT11 (1): MUN79_14685 [UOQ70030.1]
GT19 (1): MUN79_25360 (LpxB) [UOQ71884.1]
GT20 (1): MUN79_22015 [UOQ71292.1]
GT25 (1): MUN79_05540 [UOQ73413.1]
GT26 (1): MUN79_14620 [UOQ70021.1]
GT28 (1): MUN79_13340 (MurG) [UOQ74763.1]
GT30 (1): MUN79_18040 [UOQ70601.1]
GT35 (2): MUN79_05135 (GlgP) (fragment) [UOQ74943.1]; MUN79_05140 (GlgP) (fragment) [UOQ73349.1]
GT51 (4): MUN79_10555 (PbpC) [UOQ74273.1]; MUN79_27050 [UOQ72178.1]; MUN79_25240 [UOQ71867.1]; MUN79_19185 (MtgA) [UOQ70798.1]
GT119 (1): MUN79_08565 (RodA) [UOQ73934.1]
GT121 (2): MUN79_00400 [UOQ72509.1]; MUN79_00540 [UOQ72528.1]
GTnc (8): MUN79_00120 [UOQ72459.1]; MUN79_19095 [UOQ70781.1]; MUN79_22660 [UOQ71396.1]; MUN79_16650 (PseG) [UOQ70366.1]; MUN79_11460 [UOQ74435.1]; MUN79_10945 [UOQ74346.1]; MUN79_11440 [UOQ74431.1]; MUN79_12030 [UOQ74983.1]
PL1 (8): MUN79_21970 (fragment) [UOQ71284.1]; MUN79_19930 [UOQ70927.1]; MUN79_02310 (fragment) [UOQ72845.1]; MUN79_09960 [UOQ74175.1]; MUN79_21975 (fragment) [UOQ71285.1]; MUN79_09180 [UOQ74040.1]; MUN79_21995 (fragment) [UOQ71289.1]; MUN79_02305 (fragment) [UOQ72844.1]
PL10 (2): MUN79_21930 (PelA) (fragment) [UOQ75038.1]; MUN79_21935 (fragment) [UOQ71278.1]
PL11 (3): MUN79_17075 (fragment) [UOQ70440.1]; MUN79_17080 (fragment) [UOQ70441.1]; MUN79_17190 [UOQ70462.1]
PL38 (2): MUN79_09670 [UOQ74128.1]; MUN79_09715 (fragment) [UOQ74134.1]
PLnc (1): MUN79_16700 [UOQ70376.1]
CE4 (1): MUN79_15450 [UOQ70159.1]
CE8 (4): MUN79_09965 [UOQ74176.1]; MUN79_21940 (fragment) [UOQ75039.1]; MUN79_10015 [UOQ74185.1]; MUN79_10020 [UOQ74186.1]
CE11 (1): MUN79_18345 [UOQ70653.1]
CE12 (5): MUN79_16930 [UOQ70418.1]; MUN79_17180 [UOQ70460.1]; MUN79_10005 (fragment) [UOQ74183.1]; MUN79_16925 [UOQ70417.1]; MUN79_10010 [UOQ74184.1]
CE14 (1): MUN79_19375 (Bshb1) [UOQ70829.1]
CE15+CBM4 (1): MUN79_17000 (fragment) [UOQ70432.1]
CE20 (2): MUN79_16945 [UOQ70421.1]; MUN79_09795 [UOQ74147.1]
CBM6 (1): MUN79_27505 [UOQ72255.1]
CBM6+CBM6 (1): MUN79_27520 [UOQ75068.1]
CBM13 (2): MUN79_13015 [UOQ74706.1]; MUN79_25765 [UOQ71962.1]
CBM20+CBM20+GH77 (1): MUN79_03875 [UOQ73120.1]
CBM32 (1): MUN79_11170 (fragment) [UOQ74384.1]
CBM35 (1): MUN79_11925 [UOQ74520.1]
CBM48+GH13 (1): MUN79_25075 [UOQ71836.1]
CBM50 (4): MUN79_01025 [UOQ72612.1]; MUN79_27260 [UOQ72213.1]; MUN79_19370 [UOQ70828.1]; MUN79_27270 [UOQ72215.1]
CBM50+CBM50 (2): MUN79_21825 [UOQ71263.1]; MUN79_27250 [UOQ72211.1]
CBM51 (1): MUN79_03250 [UOQ73010.1]
CBM98+CBM48+GH13 (1): MUN79_16195 [UOQ70288.1]
CBM102+CBM102+CBM6 (1): MUN79_11165 (fragment) [UOQ74383.1]
CBM102+CBM32 (1): MUN79_03980 [UOQ73140.1]
CBM103 (1): MUN79_03930 [UOQ73130.1]

The entry described above is Hymenobacter cellulosilyticus 5116S-3.